Lysine degradation - Blochmannia endosymbiont of Colobopsis nipponica
KEGG pathway bec00310
Organism: Blochmannia endosymbiont of Colobopsis nipponica (Prokaryotes > Bacteria > Enterobacteria > Blochmanniella)
Derived from the reference map by orthology, which does not show that the pathway is active here.
Class: Metabolism > Amino acid metabolism

Reactions:
* [Dihydrolipoyllysine-residue succinyltransferase] S-glutaryldihydrolipoyllysine => Glutaryl-CoA. Glutaryl-CoA + Enzyme N6-(dihydrolipoyl)lysine <=> CoA + [Dihydrolipoyllysine-residue succinyltransferase] S-glutaryldihydrolipoyllysine (R02571, EC 2.3.1.61). Catalysed by 2-oxoglutarate dehydrogenase E2 component (dihydrolipoamide succinyltransferase): sucB (GN160_00570).
* Enzyme N6-(dihydrolipoyl)lysine => Enzyme N6-(lipoyl)lysine. Enzyme N6-(dihydrolipoyl)lysine + NAD+ <=> Enzyme N6-(lipoyl)lysine + NADH + H+ (R07618, EC 1.8.1.4). Catalysed by dihydrolipoyl dehydrogenase: lpdA (GN160_01450).
